Pathway: Glyoxylate and dicarboxylate metabolism - Deefgea tanakiae
KEGG pathway dtk00630
Organism: Deefgea tanakiae (Prokaryotes > Bacteria > Betaproteobacteria > Deefgea)
The steps and any description are KEGG's general ones. This genome's genes are matched to them by orthology.
Class: Metabolism > Carbohydrate metabolism

Glyoxylate cycle (module M00012, complete in this genome)
1. Acetyl-CoA + Oxaloacetate <=> Citrate. Citrate + CoA <=> Acetyl-CoA + H2O + Oxaloacetate (R00351, EC 2.3.3.1). Catalysed by citrate synthase: gltA (K4H28_05655).
2. Citrate <=> cis-Aconitate. Citrate <=> cis-Aconitate + H2O (R01325, EC 4.2.1.3). Catalysed by aconitate hydratase 2 / 2-methylisocitrate dehydratase: acnB (K4H28_06580).
3. cis-Aconitate <=> Isocitrate. Isocitrate <=> cis-Aconitate + H2O (R01900, EC 4.2.1.3). Catalysed by aconitate hydratase 2 / 2-methylisocitrate dehydratase: acnB.
4. Isocitrate => Glyoxylate. Isocitrate <=> Succinate + Glyoxylate (R00479, EC 4.1.3.1). Catalysed by isocitrate/methylisocitrate lyase: aceA (K4H28_11880).
5. Acetyl-CoA + Glyoxylate <=> (S)-Malate. (S)-Malate + CoA <=> Acetyl-CoA + H2O + Glyoxylate (R00472, EC 2.3.3.9). Catalysed by malate synthase: aceB (K4H28_11885).
6. (S)-Malate <=> Oxaloacetate. (S)-Malate + NAD+ <=> Oxaloacetate + NADH + H+ (R00342, EC 1.1.1.37). Catalysed by malate dehydrogenase: K4H28_05620.

Further reactions
  Acetyl-CoA => Acetoacetyl-CoA. 2 Acetyl-CoA <=> CoA + Acetoacetyl-CoA (R00238, EC 2.3.1.9). Catalysed by acetyl-CoA C-acetyltransferase: K4H28_07465.
  Acetoacetyl-CoA => (R)-3-Hydroxybutanoyl-CoA. (R)-3-Hydroxybutanoyl-CoA + NADP+ <=> Acetoacetyl-CoA + NADPH + H+ (R01977, EC 1.1.1.36). Catalysed by acetoacetyl-CoA reductase: K4H28_06250.
  (R)-3-Hydroxybutanoyl-CoA => Crotonoyl-CoA. (R)-3-Hydroxybutanoyl-CoA <=> Crotonoyl-CoA + H2O (R03027, EC 4.2.1.55). Catalysed by 3-hydroxybutyryl-CoA dehydratase: K4H28_09330.
  2-Phosphoglycolate => Glycolate. 2-Phosphoglycolate + H2O <=> Glycolate + Orthophosphate (R01334, EC 3.1.3.18). Catalysed by phosphoglycolate phosphatase: K4H28_06795, K4H28_02215, K4H28_14220.
  Glyoxylate + L-Glutamate => 2-Oxoglutarate + Glycine. Glycine + 2-Oxoglutarate <=> Glyoxylate + L-Glutamate (R00372, EC 2.6.1.44). Catalysed by alanine-glyoxylate transaminase / serine-glyoxylate transaminase / serine-pyruvate transaminase: K4H28_15075.
  Glyoxylate => Glycine. L-Alanine + Glyoxylate <=> Pyruvate + Glycine (R00369, EC 2.6.1.44). Catalysed by alanine-glyoxylate transaminase / serine-glyoxylate transaminase / serine-pyruvate transaminase: K4H28_15075.
  Glycine => L-Serine. 5,10-Methylenetetrahydrofolate + Glycine + H2O <=> Tetrahydrofolate + L-Serine (R00945, EC 2.1.2.1). Catalysed by glycine hydroxymethyltransferase: K4H28_06730.
  L-Serine + Glyoxylate <=> Hydroxypyruvate + Glycine (R00588, EC 2.6.1.45). Catalysed by alanine-glyoxylate transaminase / serine-glyoxylate transaminase / serine-pyruvate transaminase: K4H28_15075.
  Hydroxypyruvate => D-Glycerate. D-Glycerate + NAD+ <=> Hydroxypyruvate + NADH + H+ (R01388, EC 1.1.1.29). Catalysed by glycerate dehydrogenase: K4H28_08745.
  Glycine => Ammonia. Glycine + Tetrahydrofolate + NAD+ <=> 5,10-Methylenetetrahydrofolate + Ammonia + CO2 + NADH + H+ (R01221, EC 1.4.1.27). Catalysed by glycine cleavage system P protein (glycine dehydrogenase): gcvP (K4H28_05785); dihydrolipoyl dehydrogenase: lpdA (K4H28_05670), lpdA (K4H28_11200); glycine cleavage system T protein (aminomethyltransferase): gcvT (K4H28_05775); glycine cleavage system H protein: gcvH (K4H28_05780).
  Glycolate <=> Glyoxylate. Glycolate + NAD+ <=> Glyoxylate + NADH + H+ (R00717, EC 1.1.1.29). Catalysed by glycerate dehydrogenase: K4H28_08745.
  L-Glutamate => L-Glutamine. ATP + L-Glutamate + Ammonia <=> ADP + Orthophosphate + L-Glutamine (R00253, EC 6.3.1.2). Catalysed by glutamine synthetase: glnA (K4H28_02860), K4H28_00090.
  Acetate => Acetyl-CoA. ATP + Acetate + CoA <=> AMP + Diphosphate + Acetyl-CoA (R00235, EC 6.2.1.1). Catalysed by acetyl-CoA synthetase: acs (K4H28_11390).
  4-Hydroxy-2-oxoglutarate <=> Pyruvate + Glyoxylate (R00470, EC 4.1.3.42). Catalysed by 2-dehydro-3-deoxyphosphogluconate aldolase / (4S)-4-hydroxy-2-oxoglutarate aldolase: eda (K4H28_11160).
  N-Formylderivatives => Formate. 10-Formyltetrahydrofolate + H2O <=> Formate + Tetrahydrofolate (R00944, EC 3.5.1.10). Catalysed by formyltetrahydrofolate deformylase: purU (K4H28_07965).

Modules complete in this genome
  Glyoxylate cycle (M00012)
  Glycine cleavage system (M00621)
